# Predicted complex MAGEA4-MAGEA9-MAGEB16-SAXO6 and others
Organism: Homo sapiens
Complex Portal accession: CPX-14317

Components:
1. MAGEB16 (Melanoma-associated antigen B16, UniProt A2A368)
2. MAGEA4 (Melanoma-associated antigen 4, UniProt P43358)
3. MAGEA9 (Melanoma-associated antigen 9, UniProt P43362)
4. UVSSA (UV-stimulated scaffold protein A, UniProt Q2YD98)
5. SAXO6 (Stabilizer of axonemal microtubules 6, UniProt Q8TC05)
6. TSPYL4 (Testis-specific Y-encoded-like protein 4, UniProt Q9UJ04)

hu.MAP: huMAP3_06689.1
Evidence: machine learning method evidence used in automatic assertion (ECO:0008004)